Oxidative phosphorylation in Sphingomonas mucosissima

Class: Energy metabolism. Proteins placed by automatic annotation (unreviewed entries).

Member: cytochrome-c oxidase (EC 7.1.1.9). Genes: ctaD_2 (SPMU_31650, A0A245ZF17), ctaD_1 (SPMU_26370, A0A245ZH95)
  4 Fe(II)-[cytochrome c] + O2 + 8 H(+)(in) = 4 Fe(III)-[cytochrome c] + 2 H2O + 4 H(+)(out) [RHEA:11436]
